Tyrosine metabolism - Niallia circulans
KEGG pathway bcir00350
Organism: Niallia circulans (Prokaryotes > Bacteria > Bacilli > Niallia)
Projected from a reference pathway through KEGG orthologs, so not all of it need apply to this organism.
Class: Metabolism > Amino acid metabolism

[Reactions]
- L-Tyrosine <=> 3-(4-Hydroxyphenyl)pyruvate. L-Tyrosine + 2-Oxoglutarate <=> 3-(4-Hydroxyphenyl)pyruvate + L-Glutamate (R00734, EC 2.6.1.1, 2.6.1.9). Catalysed by aspartate aminotransferase: C2I06_08110; histidinol-phosphate aminotransferase: C2I06_08230.
- 4-Hydroxyphenylacetate => 3,4-Dihydroxyphenylacetate. 4-Hydroxyphenylacetate + Oxygen + NADH + H+ <=> 3,4-Dihydroxyphenylacetate + NAD+ + H2O (R02698, EC 1.14.14.9). Catalysed by 4-hydroxyphenylacetate 3-monooxygenase: hpaB (C2I06_15050).
- 4-Hydroxyphenylacetaldehyde => 4-Hydroxyphenylethanol. 4-Hydroxyphenylethanol + NAD+ <=> 4-Hydroxyphenylacetaldehyde + NADH + H+ (R04304, EC 1.1.1.90). Catalysed by aryl-alcohol dehydrogenase: C2I06_22690.
- Succinate semialdehyde => Succinate. Succinate semialdehyde + NAD+ + H2O <=> Succinate + NADH + H+ (R00713, EC 1.2.1.16). Catalysed by succinate-semialdehyde dehydrogenase / glutarate-semialdehyde dehydrogenase: gabD (C2I06_14220).
- Succinate semialdehyde => Succinate. Succinate semialdehyde + NADP+ + H2O <=> Succinate + NADPH + H+ (R00714, EC 1.2.1.16, 1.2.1.79). Catalysed by succinate-semialdehyde dehydrogenase / glutarate-semialdehyde dehydrogenase: gabD.
- 3-Hydroxyphenylacetate => 3,4-Dihydroxyphenylacetate. 3-Hydroxyphenylacetate + Oxygen + NADH + H+ <=> 3,4-Dihydroxyphenylacetate + NAD+ + H2O (R03299, EC 1.14.14.9). Catalysed by 4-hydroxyphenylacetate 3-monooxygenase: hpaB.
- 3,4-Dihydroxyphenylethyleneglycol <=> 3,4-Dihydroxymandelaldehyde. 3,4-Dihydroxyphenylethyleneglycol + NAD+ <=> 3,4-Dihydroxymandelaldehyde + NADH + H+ (R04880, EC 1.1.1.1). Catalysed by S-(hydroxymethyl)glutathione dehydrogenase / alcohol dehydrogenase: C2I06_23985, C2I06_05625; acetaldehyde dehydrogenase / alcohol dehydrogenase: C2I06_13525.
